# Protein modification > phosphorylation > protein serine/threonine phosphatase superfamily > PPP Fe-Zn-dependent phosphatase families > PP2A-class  phosphatase complexes > regulatory component B2

Organism: Eucalyptus grandis
Source: MapMan bin assignment (PLAZA 5.0)

Genes assigned to this bin (3):
- LOC104415099 (probable serine/threonine-protein phosphatase 2A regulatory subunit B'' subunit TON2)
- LOC104432544 (serine/threonine protein phosphatase 2A regulatory subunit B''beta)
- LOC104415362 (serine/threonine protein phosphatase 2A regulatory subunit B''beta)

Identifier: 18.4.25.1.2.4
Parent bin: Protein modification > phosphorylation > protein serine/threonine phosphatase superfamily > PPP Fe-Zn-dependent phosphatase families > PP2A-class  phosphatase complexes
